Galactose metabolism in Pyrobaculum ferrireducens

Class: Carbohydrate metabolism. Proteins placed by automatic annotation (unreviewed entries).

Other members. Genes: P186_2582 (G7VDI7)
